L-tryptophan degradation via kynurenine pathway in Cupriavidus nantongensis

Class: Amino-acid degradation. Proteins placed by automatic annotation (unreviewed entries).

Sub-pathway: L-kynurenine from L-tryptophan
Step 1 of 2: tryptophan 2,3-dioxygenase (EC 1.13.11.11). Genes: kynA (A2G96_17655, A0A142JMV3)
  L-tryptophan + O2 = N-formyl-L-kynurenine [RHEA:24536]
Step 2 of 2: arylformamidase (EC 3.5.1.9). Genes: kynB (A2G96_17645, A0A142JMV1)
  N-formyl-L-kynurenine + H2O = L-kynurenine + formate + H(+) [RHEA:13009]
